A KEGG organism pathway
Organism: Propionibacterium acidifaciens (Prokaryotes > Bacteria > Actinomycetota > Propionibacterium)
Genes are placed on KEGG's reference pathway by orthology. The organism may not use every step.

## Genes
  prcA (EGX94_12905): proteasome subunit alpha [K03432; EC 3.4.25.1]
  prcB (EGX94_12900): proteasome subunit beta [K03433; EC 3.4.25.1]

Name of this pathway: Proteasome - Propionibacterium acidifaciens
KEGG pathway pacd03050
Class: Genetic Information Processing > Folding, sorting and degradation
